Organism: Paenibacillus monticola. Proteins placed by automatic annotation (unreviewed entries).

Member: ethanolamine ammonia-lyase (EC 4.3.1.7). Genes: eutC (GJB61_05740, A0A7X2H2S5), eutB (GJB61_05745, A0A7X2H307)
  ethanolamine = acetaldehyde + NH4(+) [RHEA:15313]

Pathway: ethanolamine degradation (amine and polyamine degradation) in Paenibacillus monticola.
